MapMan bin: Cytoskeleton organisation > microfilament network > myosin microfilament-based motor protein activities > class VIII myosin
Species: Coffea canephora
Database: MapMan bin assignment (PLAZA 5.0)
Identifier: 20.2.4.2
Parent bin: Cytoskeleton organisation > microfilament network > myosin microfilament-based motor protein activities

Genes assigned to this bin (2):
- Cc05_g12710
- Cc11_g00550
